Inorganic Ion Transport and Metabolism in Actinomyces marimammalium DSM 15383
Subsystem of EMBL GEMs Actinomyces marimammalium DSM 15383, a genome-scale metabolic model of Actinomyces marimammalium DSM 15383. It holds 19 reactions and 8 genes.
The model file names no subsystems; reactions are grouped by the subsystem or pathway that their identifiers have in BiGG, VMH, KEGG or MetaCyc, so a group may be only a fragment of its pathway.

reaction | equation | compartment | EC | gene rule | PMID
Chloride transport out via proton antiport (2:1) (periplasm) | H+ [cytosol] + 2 Chloride [periplasm] → 2 Chloride [cytosol] + H+ [periplasm] | several | - | WP_075361152.1 | -
Iron (II) transport via ABC system (periplasm) | ATP [cytosol] + H2O [cytosol] + Fe2+ [periplasm] → ADP [cytosol] + Fe2+ [cytosol] + H+ [cytosol] + Phosphate [cytosol] | several | - | WP_075361610.1 | -
Hydrogen sulfide oxidation | Hydrogen sulfide + 2 O2 → 2 H+ + Sulfate | cytosol | - | - | -
Potassium transport in via proton symport (periplasm) | H+ [periplasm] + Potassium [periplasm] → H+ [cytosol] + Potassium [cytosol] | several | - | WP_075361277.1 | -
Magnesium (Mg+2) ABC transporter (ubtake, periplasm) | ATP [cytosol] + H2O [cytosol] + Magnesium [periplasm] → ADP [cytosol] + H+ [cytosol] + Magnesium [cytosol] + Phosphate [cytosol] | several | 3.6.3.2 | WP_084543693.1 | -
Manganese (Mn+2) transport out via proton antiport (periplasm) | Mn2+ [cytosol] + H+ [periplasm] → H+ [cytosol] + Mn2+ [periplasm] | several | - | WP_084543635.1 | -
Sodium proton antiporter (H:NA is 2) (periplasm) | Sodium [cytosol] + 2 H+ [periplasm] → 2 H+ [cytosol] + Sodium [periplasm] | several | - | WP_084543655.1 | -
Ammonia reversible transport (periplasm) | Ammonium [periplasm] ⇌ Ammonium [cytosol] | several | - | none (spontaneous) | -
Nitrite transport in via proton symport, reversible (periplasm) | H+ [periplasm] + Nitrite [periplasm] ⇌ H+ [cytosol] + Nitrite [cytosol] | several | - | WP_075360848.1 | -
Phosphate reversible transport via symport (periplasm) | H+ [periplasm] + Phosphate [periplasm] ⇌ H+ [cytosol] + Phosphate [cytosol] | several | - | WP_075361704.1 | -
Salmochelin S4 Fe III transport via ABC system periplasm | ATP [cytosol] + H2O [cytosol] + Salmochelin-S4-Fe-III [periplasm] → ADP [cytosol] + H+ [cytosol] + Phosphate [cytosol] + Salmochelin-S4-Fe-III [cytosol] | several | - | - | -
Salmochelin S4 Fe III reduction Fe III unloading | Reduced FMN + 2 Salmochelin-S4-Fe-III → 2 Fe2+ + FMN + 2 H+ + 2 Salmochelin-S4 | cytosol | - | - | -
Salmochelin S4 transport secretion periplasm | H+ [periplasm] + Salmochelin-S4 [periplasm] → H+ [cytosol] + Salmochelin-S4 [extracellular space] | several | - | - | -
Cobalt (Co+2) transport out via proton antiport (periplasm) | Co2+ [cytosol] + H+ [periplasm] → H+ [cytosol] + Co2+ [periplasm] | several | - | WP_084543635.1 | -
Cobalt transport in via permease (no H+) | Co2+ [periplasm] → Co2+ [cytosol] | several | - | - | -
Nickle (Ni+2) transport out via proton antiport (periplasm) | Nickel [cytosol] + H+ [periplasm] → H+ [cytosol] + Nickel [periplasm] | several | - | WP_084543635.1 | -
Nickel transport via ABC system (uptake, periplasm) | ATP [cytosol] + H2O [cytosol] + Nickel [periplasm] → ADP [cytosol] + H+ [cytosol] + Nickel [cytosol] + Phosphate [cytosol] | several | 3.6.3.24 | WP_084543693.1 | -
Zinc (Zn+2) transport out via proton antiport (periplasm) | Zinc [cytosol] + H+ [periplasm] → H+ [cytosol] + Zinc [periplasm] | several | - | WP_084543635.1 | -
Zinc (Zn+2) transport via ABC system (periplasm) | ATP [cytosol] + H2O [cytosol] + Zinc [periplasm] → ADP [cytosol] + H+ [cytosol] + Phosphate [cytosol] + Zinc [cytosol] | several | 3.6.3.5 | - | -